# Thiamine metabolism - Janibacter cremeus
KEGG pathway jcr00730
Organism: Janibacter cremeus (Prokaryotes > Bacteria > Actinomycetota > Janibacter)
Genes are placed on KEGG's reference pathway by orthology. The organism may not use every step.
Class: Metabolism > Metabolism of cofactors and vitamins

[Thiamine salvage pathway, HMP/HET => TMP (module M00899, complete in this genome)]
1) 5-(2-Hydroxyethyl)-4-methylthiazole => 4-Methyl-5-(2-phosphooxyethyl)thiazole. ATP + 5-(2-Hydroxyethyl)-4-methylthiazole <=> ADP + 4-Methyl-5-(2-phosphooxyethyl)thiazole (R04448, EC 2.7.1.50). Catalysed by hydroxyethylthiazole kinase: O9K63_15940.
2) New starting compound: 4-Amino-5-hydroxymethyl-2-methylpyrimidine => 4-Amino-2-methyl-5-(phosphooxymethyl)pyrimidine. ATP + 4-Amino-5-hydroxymethyl-2-methylpyrimidine <=> ADP + 4-Amino-2-methyl-5-(phosphooxymethyl)pyrimidine (R03471, EC 2.7.1.49). Catalysed by hydroxymethylpyrimidine/phosphomethylpyrimidine kinase: thiD (O9K63_15925).
3) 4-Amino-2-methyl-5-(phosphooxymethyl)pyrimidine => 4-Amino-5-hydroxymethyl-2-methylpyrimidine diphosphate. ATP + 4-Amino-2-methyl-5-(phosphooxymethyl)pyrimidine <=> ADP + 4-Amino-5-hydroxymethyl-2-methylpyrimidine diphosphate (R04509, EC 2.7.4.7). Catalysed by hydroxymethylpyrimidine/phosphomethylpyrimidine kinase: thiD.
4) 4-Amino-5-hydroxymethyl-2-methylpyrimidine diphosphate + 4-Methyl-5-(2-phosphooxyethyl)thiazole => Thiamin monophosphate. 4-Amino-5-hydroxymethyl-2-methylpyrimidine diphosphate + 4-Methyl-5-(2-phosphooxyethyl)thiazole <=> Diphosphate + Thiamin monophosphate (R03223, EC 2.5.1.3). Catalysed by thiamine-phosphate pyrophosphorylase: O9K63_15945.

[Thiamine biosynthesis, archaea, AIR (+ NAD+) => TMP/TPP (module M00896, partly present)]
1) Glycine + NAD+ => ADP-5-ethyl-4-methylthiazole-2-carboxylate. Reaction R12026. No gene is listed for this step.
2) ADP-5-ethyl-4-methylthiazole-2-carboxylate => 2-(2-Carboxy-4-methylthiazol-5-yl)ethyl phosphate. Reaction R10711. No gene is listed for this step.
3) New starting compound: Aminoimidazole ribotide => 4-Amino-2-methyl-5-(phosphooxymethyl)pyrimidine. Aminoimidazole ribotide + S-Adenosyl-L-methionine <=> 4-Amino-2-methyl-5-(phosphooxymethyl)pyrimidine + 5'-Deoxyadenosine + L-Methionine + Formate + CO (R03472, EC 4.1.99.17). Catalysed by phosphomethylpyrimidine synthase: thiC (O9K63_15930).
4) 4-Amino-2-methyl-5-(phosphooxymethyl)pyrimidine => 4-Amino-5-hydroxymethyl-2-methylpyrimidine diphosphate. Reaction R04509 (thiD), as in step 3 of module M00899.
5) 4-Amino-5-hydroxymethyl-2-methylpyrimidine diphosphate + 2-(2-Carboxy-4-methylthiazol-5-yl)ethyl phosphate => Thiamin monophosphate. 4-Amino-5-hydroxymethyl-2-methylpyrimidine diphosphate + 2-(2-Carboxy-4-methylthiazol-5-yl)ethyl phosphate <=> Thiamin monophosphate + Diphosphate + CO2 (R10712, EC 2.5.1.3). Catalysed by thiamine-phosphate pyrophosphorylase: O9K63_15945.
6) Thiamin monophosphate => Thiamin diphosphate. ATP + Thiamin monophosphate <=> ADP + Thiamin diphosphate (R00617, EC 2.7.4.16). Catalysed by thiamine-monophosphate kinase: thiL (O9K63_01250).

[Further reactions]
Thiamin monophosphate => Thiamine. Thiamin monophosphate + H2O <=> Thiamine + Orthophosphate (R02135, EC 3.1.3.100). Catalysed by ribosome biogenesis GTPase / thiamine phosphate phosphatase: rsgA (O9K63_00275), rsgA (O9K63_12855), rsgA (O9K63_16615).
Thiamin diphosphate => Thiamin monophosphate. Thiamin diphosphate + H2O <=> Thiamin monophosphate + Orthophosphate (R00615, EC 3.6.1.-). Catalysed by ribosome biogenesis GTPase / thiamine phosphate phosphatase: rsgA.
Thiamin diphosphate => Thiamin triphosphate. Thiamin diphosphate + ADP <=> Thiamin triphosphate + AMP (R11319, EC 2.7.4.3). Catalysed by adenylate kinase: O9K63_15585.
D-Glyceraldehyde 3-phosphate + Pyruvate => 1-Deoxy-D-xylulose 5-phosphate. Pyruvate + D-Glyceraldehyde 3-phosphate <=> 1-Deoxy-D-xylulose 5-phosphate + CO2 (R05636, EC 2.2.1.7). Catalysed by 1-deoxy-D-xylulose-5-phosphate synthase: dxs (O9K63_04045).
[Enzyme]-cysteine + L-Cysteine => [Enzyme]-S-sulfanylcysteine. [Enzyme]-cysteine + L-Cysteine <=> [Enzyme]-S-sulfanylcysteine + L-Alanine (R07460, EC 2.8.1.7). Catalysed by cysteine desulfurase: O9K63_00955, O9K63_03685, O9K63_04225.

[Compounds on the reference map, across all species]
NAD+; Pyridoxal phosphate; Pyruvate; Glycine; Thiamin diphosphate; L-Tyrosine; L-Cysteine; D-Glyceraldehyde 3-phosphate; Thiamine; Thiamin monophosphate; 4-Amino-5-hydroxymethyl-2-methylpyrimidine; Thiamine acetic acid; Thiamin triphosphate; Aminoimidazole ribotide; 5-(2-Hydroxyethyl)-4-methylthiazole; 4-Methyl-5-(2-phosphooxyethyl)thiazole; 4-Amino-2-methyl-5-(phosphooxymethyl)pyrimidine; 4-Amino-5-hydroxymethyl-2-methylpyrimidine diphosphate; Thiamine aldehyde; 1-Deoxy-D-xylulose 5-phosphate; Iminoglycine; Sulfur-carrier protein; [Enzyme]-cysteine; [Enzyme]-S-sulfanylcysteine; Adenylyl-[sulfur-carrier protein]; Thiocarboxy-[sulfur-carrier protein]; N-Formyl-4-amino-5-aminomethyl-2-methylpyrimidine; 2-[(2R,5Z)-2-Carboxy-4-methylthiazol-5(2H)-ylidene]ethyl phosphate; 2-(2-Carboxy-4-methylthiazol-5-yl)ethyl phosphate; 4-Amino-5-aminomethyl-2-methylpyrimidine; ADP-5-ethyl-4-methylthiazole-2-carboxylate

[Modules complete in this genome]
Thiamine salvage pathway, HMP/HET => TMP (M00899)

[Related pathways]
Glycolysis / Gluconeogenesis; Purine metabolism; Glycine, serine and threonine metabolism; Cysteine and methionine metabolism; Phenylalanine, tyrosine and tryptophan biosynthesis; Vitamin B6 metabolism
